# Nucleotide metabolism > purines > GMP biosynthesis > AMP deaminase activities > membrane-associated AMP deaminase (FAC1)

Organism: Beta vulgaris
Source: MapMan bin assignment (PLAZA 5.0)

Genes assigned to this bin (2):
- EL10Ac5g12541
- EL10Ac6g13135

Identifier: 6.1.2.1.1
Parent bin: Nucleotide metabolism > purines > GMP biosynthesis > AMP deaminase activities
